Organism: Oryzias melastigma. Proteins placed by automatic annotation (unreviewed entries).

Sub-pathway: XMP from IMP
Step 1 of 1: IMP dehydrogenase (EC 1.1.1.205). Genes: IMPDH (A0A3B3BMN3)
  IMP + NAD(+) + H2O = XMP + NADH + H(+) [RHEA:11708]

Pathway: XMP biosynthesis via de novo pathway (purine metabolism) in Oryzias melastigma.
